Pathway: Galactose metabolism - Photobacterium gaetbulicola
KEGG pathway pgb00052
Organism: Photobacterium gaetbulicola (Prokaryotes > Bacteria > other Gammaproteobacteria > Photobacterium)
Genes are placed on KEGG's reference pathway by orthology. The organism may not use every step.
Class: Metabolism > Carbohydrate metabolism

## Galactose degradation, Leloir pathway, galactose => alpha-D-glucose-1P (module M00632, complete in this genome)
(1) D-Galactose <=> alpha-D-Galactose (R10619, EC 5.1.3.3). Catalysed by aldose 1-epimerase: H744_2c2349.
(2) alpha-D-Galactose => alpha-D-Galactose 1-phosphate. ATP + alpha-D-Galactose <=> ADP + alpha-D-Galactose 1-phosphate (R01092, EC 2.7.1.6). Catalysed by galactokinase: H744_2c2350.
(3) alpha-D-Galactose 1-phosphate + UDP-glucose <=> UDP-alpha-D-galactose + D-Glucose 1-phosphate. UDP-glucose + alpha-D-Galactose 1-phosphate <=> D-Glucose 1-phosphate + UDP-alpha-D-galactose (R00955, EC 2.7.7.12). Catalysed by UDPglucose--hexose-1-phosphate uridylyltransferase: H744_1c0460, H744_2c2351.
(4) UDP-alpha-D-galactose <=> UDP-glucose. UDP-glucose <=> UDP-alpha-D-galactose (R00291, EC 5.1.3.2). Catalysed by UDP-glucose 4-epimerase: H744_1c0464, H744_1c0861, H744_2c2352.

## Further reactions
2-Dehydro-3-deoxy-D-galactonate => 2-Dehydro-3-deoxy-6-phospho-D-galactonate. ATP + 2-Dehydro-3-deoxy-D-galactonate <=> ADP + 2-Dehydro-3-deoxy-6-phospho-D-galactonate (R03387, EC 2.7.1.58). Catalysed by 2-dehydro-3-deoxygalactonokinase: H744_1c0305.
2-Dehydro-3-deoxy-6-phospho-D-galactonate => D-Glyceraldehyde 3-phosphate. 2-Dehydro-3-deoxy-6-phospho-D-galactonate <=> Pyruvate + D-Glyceraldehyde 3-phosphate (R01064, EC 4.1.2.21). Catalysed by 2-dehydro-3-deoxyphosphogalactonate aldolase: H744_1c0306.
D-Tagatose 6-phosphate <=> D-Tagatose 1,6-bisphosphate. D-Tagatose 6-phosphate + ATP <=> D-Tagatose 1,6-bisphosphate + ADP (R03236, EC 2.7.1.11). Catalysed by 6-phosphofructokinase 1: H744_2c0500.
D-Tagatose 1,6-bisphosphate <=> Glycerone phosphate + D-Glyceraldehyde 3-phosphate (R01069, EC 4.1.2.40). Catalysed by tagatose 1,6-diphosphate aldolase GatY/KbaY: H744_2c1793; D-tagatose-1,6-bisphosphate aldolase subunit GatZ/KbaZ: H744_2c1770.
D-Tagatose 6-phosphate <=> D-Tagatose 1,6-bisphosphate. CTP + D-Tagatose 6-phosphate <=> CDP + D-Tagatose 1,6-bisphosphate (R03237, EC 2.7.1.11). Catalysed by 6-phosphofructokinase 1: H744_2c0500.
D-Tagatose 6-phosphate <=> D-Tagatose 1,6-bisphosphate. UTP + D-Tagatose 6-phosphate <=> UDP + D-Tagatose 1,6-bisphosphate (R03238, EC 2.7.1.11). Catalysed by 6-phosphofructokinase 1: H744_2c0500.
D-Tagatose 6-phosphate <=> D-Tagatose 1,6-bisphosphate. ITP + D-Tagatose 6-phosphate <=> IDP + D-Tagatose 1,6-bisphosphate (R03239, EC 2.7.1.11). Catalysed by 6-phosphofructokinase 1: H744_2c0500.
Lactose => alpha-D-Glucose + D-Galactose. Lactose + H2O <=> alpha-D-Glucose + D-Galactose (R01678, EC 3.2.1.23). Catalysed by beta-galactosidase: H744_1c0310, H744_2c2325; evolved beta-galactosidase subunit alpha: H744_1c0114; evolved beta-galactosidase subunit beta: H744_1c0113.
alpha-D-Glucose <=> alpha-D-Glucose 6-phosphate. ATP + alpha-D-Glucose <=> ADP + alpha-D-Glucose 6-phosphate (R01786, EC 2.7.1.2). Catalysed by glucokinase: H744_1c1466.
Galactan => D-Galactose. Galactan + H2O <=> D-Galactose + Galactan (R01105, EC 3.2.1.23). Catalysed by beta-galactosidase: H744_1c0310, H744_2c2325.
alpha-D-Galactosyl-(1->3)-1D-myo-inositol <=> D-Galactose + myo-Inositol. alpha-D-Galactosyl-(1->3)-1D-myo-inositol + H2O <=> myo-Inositol + D-Galactose (R01194, EC 3.2.1.22). Catalysed by alpha-galactosidase: H744_1c1408; alpha-galactosidase: H744_2c2312.
Raffinose => Sucrose. Raffinose + H2O <=> D-Galactose + Sucrose (R01103, EC 3.2.1.22). Catalysed by alpha-galactosidase: H744_1c1408; alpha-galactosidase: H744_2c2312.
Sucrose => D-Glucose + D-Fructose. Sucrose + H2O <=> D-Fructose + D-Glucose (R00801, EC 3.2.1.10, 3.2.1.20, 3.2.1.26). Catalysed by oligo-1,6-glucosidase: H744_1c0357; alpha-glucosidase: H744_2c2219; beta-fructofuranosidase: H744_1c1517.
Raffinose => Melibiose. Raffinose + H2O <=> Melibiose + D-Fructose (R02410, EC 3.2.1.26). Catalysed by beta-fructofuranosidase: H744_1c1517.
Melibiose => D-Galactose + D-Glucose. Melibiose + H2O <=> D-Galactose + D-Glucose (R01101, EC 3.2.1.22). Catalysed by alpha-galactosidase: H744_1c1408; alpha-galactosidase: H744_2c2312.
Stachyose => D-Galactose + Raffinose. Stachyose + H2O <=> Raffinose + D-Galactose (R03634, EC 3.2.1.22). Catalysed by alpha-galactosidase: H744_1c1408; alpha-galactosidase: H744_2c2312.
Stachyose => D-Gal alpha 1->6D-Gal alpha 1->6D-Glucose. Stachyose + H2O <=> D-Gal alpha 1->6D-Gal alpha 1->6D-Glucose + D-Fructose (R03635, EC 3.2.1.26). Catalysed by beta-fructofuranosidase: H744_1c1517.
D-Gal alpha 1->6D-Gal alpha 1->6D-Glucose => Melibiose + D-Galactose. D-Gal alpha 1->6D-Gal alpha 1->6D-Glucose + H2O <=> D-Galactose + Melibiose (R05549, EC 3.2.1.22). Catalysed by alpha-galactosidase: H744_1c1408; alpha-galactosidase: H744_2c2312.
D-Glucose 1-phosphate <=> UDP-glucose. UTP + D-Glucose 1-phosphate <=> Diphosphate + UDP-glucose (R00289, EC 2.7.7.9). Catalysed by UTP--glucose-1-phosphate uridylyltransferase: H744_2c2782, H744_2c2840; UTP---glucose-1-phosphate uridylyltransferase: H744_2c1631.
D-Glucose 1-phosphate <=> alpha-D-Glucose 6-phosphate (R00959, EC 5.4.2.2). Catalysed by phosphoglucomutase: H744_2c1247.
3-beta-D-Galactosyl-sn-glycerol <=> Glycerol + D-Galactose. 3-beta-D-Galactosyl-sn-glycerol + H2O <=> D-Galactose + Glycerol (R01104, EC 3.2.1.22). Catalysed by alpha-galactosidase: H744_1c1408; alpha-galactosidase: H744_2c2312.
Epimelibiose <=> D-Mannose + D-Galactose. Epimelibiose + H2O <=> D-Mannose + D-Galactose (R01329, EC 3.2.1.22). Catalysed by alpha-galactosidase: H744_1c1408; alpha-galactosidase: H744_2c2312.
Melibiitol <=> D-Sorbitol + D-Galactose. Melibiitol + H2O <=> D-Sorbitol + D-Galactose (R02926, EC 3.2.1.22). Catalysed by alpha-galactosidase: H744_1c1408; alpha-galactosidase: H744_2c2312.
N-Acetyl-D-galactosamine => N-Acetyl-D-galactosamine 6-phosphate. N-Acetyl-D-galactosamine + Protein N(pi)-phospho-L-histidine <=> N-Acetyl-D-galactosamine 6-phosphate + Protein histidine (R08366, EC 2.7.1.-). Catalysed by N-acetylgalactosamine PTS system EIIA component: H744_2c1775; N-acetylgalactosamine PTS system EIIB component: H744_2c1772; N-acetylgalactosamine PTS system EIIC component: H744_2c1773; N-acetylgalactosamine PTS system EIID component: H744_2c1774.
N-Acetyl-D-galactosamine 6-phosphate => D-Galactosamine 6-phosphate. N-Acetyl-D-galactosamine 6-phosphate + H2O <=> D-Galactosamine 6-phosphate + Acetate (R05168, EC 3.5.1.-). Catalysed by N-acetylgalactosamine-6-phosphate deacetylase: H744_2c1776.
D-Galactosamine 6-phosphate => D-Tagatose 6-phosphate. D-Galactosamine 6-phosphate + H2O <=> D-Tagatose 6-phosphate + Ammonia (R08365, EC 3.5.99.-). Catalysed by D-galactosamine 6-phosphate deaminase/isomerase: H744_2c1771.
D-Galactosamine => D-Galactosamine 6-phosphate. D-Galactosamine + Protein N(pi)-phospho-L-histidine <=> D-Galactosamine 6-phosphate + Protein histidine (R08367, EC 2.7.1.-). Catalysed by N-acetylgalactosamine PTS system EIIA component: H744_2c1775.

## Compounds on the reference map, across all species
UDP-glucose; D-Glucose; UDP-alpha-D-galactose; D-Fructose 6-phosphate; Sucrose; D-Fructose; D-Glucose 1-phosphate; Glycerone phosphate; Glycerol; D-Glyceraldehyde 3-phosphate; D-Galactose; myo-Inositol; D-Mannose; Lactose; alpha-D-Glucose; alpha-D-Galactose 1-phosphate; Raffinose; D-Glyceraldehyde; alpha-D-Glucose 6-phosphate; D-Sorbitol; D-Tagatose; D-Galactonate; alpha-D-Galactose; D-Tagatose 6-phosphate; D-Galactose 6-phosphate; N-Acetyl-D-galactosamine; 2-Dehydro-3-deoxy-D-galactonate; alpha-D-Galactosyl-(1->3)-1D-myo-inositol; 2-Dehydro-3-deoxy-6-phospho-D-galactonate; Stachyose; Galactitol; D-Galactosamine; D-Galactono-1,5-lactone; D-Galactono-1,4-lactone; UDP-alpha-D-galactofuranose; D-Tagatose 1,6-bisphosphate; Lactose 6'-phosphate; Melibiitol; Epimelibiose; 3-beta-D-Galactosyl-sn-glycerol; Melibiose; D-Gal alpha 1->6D-Gal alpha 1->6D-Glucose; Galactan; Galactitol 1-phosphate; N-Acetyl-D-galactosamine 6-phosphate; D-Galactosamine 6-phosphate

## Modules complete in this genome
Galactose degradation, Leloir pathway, galactose => alpha-D-glucose-1P (M00632)
UDP-Gal biosynthesis, Gal => UDP-Gal (M00554)

## Related pathways
Glycolysis / Gluconeogenesis; Pentose phosphate pathway; Pentose and glucuronate interconversions; Fructose and mannose metabolism; Amino sugar and nucleotide sugar metabolism
